Tetrahydrofolate biosynthesis in Domibacillus antri

Class: Cofactor biosynthesis. Proteins placed by automatic annotation (unreviewed entries).

Sub-pathway: 2-amino-4-hydroxy-6-hydroxymethyl-7,8-dihydropteridine diphosphate from 7,8-dihydroneopterin triphosphate
Step 3 of 4: dihydroneopterin aldolase (EC 4.1.2.25). Genes: BTO30_00020 (A0A1Q8QAH2)
  7,8-dihydroneopterin = 6-hydroxymethyl-7,8-dihydropterin + glycolaldehyde [RHEA:10540]
Step 4 of 4: 2-amino-4-hydroxy-6-hydroxymethyldihydropteridine diphosphokinase (EC 2.7.6.3). Genes: BTO30_00015 (A0A1Q8QAA0)
  6-hydroxymethyl-7,8-dihydropterin + ATP = (7,8-dihydropterin-6-yl)methyl diphosphate + AMP + H(+) [RHEA:11412]

Sub-pathway: 7,8-dihydrofolate from 2-amino-4-hydroxy-6-hydroxymethyl-7,8-dihydropteridine diphosphate and 4-aminobenzoate
Step 1 of 2: dihydropteroate synthase (EC 2.5.1.15). Genes: BTO30_00025 (A0A1Q8QA99)
  (7,8-dihydropterin-6-yl)methyl diphosphate + 4-aminobenzoate = 7,8-dihydropteroate + diphosphate [RHEA:19949]

Sub-pathway: 5,6,7,8-tetrahydrofolate from 7,8-dihydrofolate
Step 1 of 1: dihydrofolate reductase (EC 1.5.1.3). Genes: BTO30_04210 (A0A1Q8Q761)
  (6S)-5,6,7,8-tetrahydrofolate + NADP(+) = 7,8-dihydrofolate + NADPH + H(+) [RHEA:15009]
